Organism: Amphritea japonica ATCC BAA-1530. Proteins placed by automatic annotation (unreviewed entries).

Other members. Genes: lspA (AMJAP_3151, A0A7R6STY1)

Pathway: lipoprotein biosynthesis (signal peptide cleavage) (protein modification) in Amphritea japonica ATCC BAA-1530.
